Target: Siah2
Organism: Mus musculus (translated from human by orthology)
Evidence: text mining, prediction, high-throughput screens or automatic expansion of pathway diagrams; not curated as such by hand
Identifier: Q06986
Protein name: E3 ubiquitin-protein ligase SIAH2

Text-mined or predicted regulation:
- Esr1 (Estrogen receptor) induces transcription of Siah2 [ENCODE-proximal, ExTRI, HTRIdb, PAZAR, DoRothEA confidence D; PMID 16141343, 18414489]
- Ncor1 induces transcription of Siah2 [ExTRI; PMID 16141343]
- Transcription factors without a cited paper, each regulates transcription of Siah2: Bach2 [JASPAR, ReMap, DoRothEA confidence C]; Cebpa, Ctcf, Ets1, Fos, Foxa1, Gata3, Hnf4a, Mitf, Stat1, Tfap2c [PAZAR, DoRothEA confidence D]; E2f1, Ebf1 [ENCODE-proximal]
- Phosphorylation at Ser16 by Siah2 [REACH; PMID 22878263]